Degradation of flavonoids - Ruminiclostridium cellulolyticum
KEGG pathway cce00946
Organism: Ruminiclostridium cellulolyticum (Prokaryotes > Bacteria > Clostridia > Ruminiclostridium)
Genes are placed on KEGG's reference pathway by orthology. The organism may not use every step.
Class: Metabolism > Biosynthesis of other secondary metabolites

Flavonoids are polyphenolic compounds with the C6-C3-C6 skeleton structure. Natural flavonoids, including their O-glycoside and C-glycoside forms, are synthesized as plant secondary metabolites and thus ubiquitously found in foods of plant origin. Because of the potential health benefits of dietary flavonoids, there has been much interest in characterizing the involvement of gut microbiome and identifying key metabolites and their interactions. For example, equol metabolized from soy products is known to have estrogenic activity.

## Reactions
- Daidzin => Daidzein. Daidzin + H2O <=> Daidzein + beta-D-Glucose (R13051, EC 3.2.1.21). Catalysed by beta-glucosidase: Ccel_0203, Ccel_2454, Ccel_1139, Ccel_3410; beta-glucosidase: Ccel_0374.
- Genistin => Genistein. Genistin + H2O <=> Genistein + beta-D-Glucose (R13052, EC 3.2.1.21). Catalysed by beta-glucosidase: Ccel_0203, Ccel_2454, Ccel_1139, Ccel_3410; beta-glucosidase: Ccel_0374.
- Isoquercitrin => Quercetin. Isoquercitrin + H2O <=> Quercetin + beta-D-Glucose (R13065, EC 3.2.1.21). Catalysed by beta-glucosidase: Ccel_0203, Ccel_2454, Ccel_1139, Ccel_3410; beta-glucosidase: Ccel_0374.
- Naringenin 7-O-beta-D-glucoside => Naringenin. Naringenin 7-O-beta-D-glucoside + H2O <=> Naringenin + beta-D-Glucose (R13081, EC 3.2.1.21). Catalysed by beta-glucosidase: Ccel_0203, Ccel_2454, Ccel_1139, Ccel_3410; beta-glucosidase: Ccel_0374.
